MapMan bin: Cell wall organisation > cell wall proteins > hydroxyproline-rich glycoprotein activities > arabinogalactan-protein activities > Xylogen-type arabinogalactan protein (XYP/XYLP)
Species: Oryza sativa Japonica Group
Database: MapMan bin assignment (MapMan store resource 541)
Identifier: 21.4.1.1.4
Parent bin: Cell wall organisation > cell wall proteins > hydroxyproline-rich glycoprotein activities > arabinogalactan-protein activities

Genes assigned to this bin (14):
LOC4331741, LOC4331916, LOC4332695, LOC4334399, LOC4334401, LOC4334484, LOC4339156, LOC4342528, LOC4342529, LOC4342534, LOC4342656, LOC4343965, LOC9270363, LOC9270480
